Organism: Podospora anserina S mat+. Proteins placed by automatic annotation (unreviewed entries).

Other members. Genes: B2ASP4

Pathway: UMP biosynthesis via salvage pathway (pyrimidine metabolism) in Podospora anserina S mat+.
